# Streptomycin biosynthesis - Synechocystis sp. PCC 6803
KEGG pathway syn00521
Organism: Synechocystis sp. PCC 6803 (Prokaryotes > Bacteria > Cyanobacteriota > Synechocystis)
Projected from a reference pathway through KEGG orthologs, so not all of it need apply to this organism.
Class: Metabolism > Biosynthesis of other secondary metabolites

Streptomycin is an aminocyclitol-aminoglycoside antibiotic produced by Streptomyces griseus. Streptomycin consists of aminocyclitol (streptidine), 6-deoxyhexose (streptose), and N-methyl-L-glucosamine moieties, which are formed by independent biosynthetic pathways. All of the moieties are derived from D-glucose. The streptidine moiety is synthesized via myo-inositol, which is then oxidized at C-1 and transaminated to give scyllo-inosamine. After phosphorylation, the compound is transamidinated by arginine. The same procedure is repeated at the C-3 position. The streptose moiety is made from D-glucose via a dTDP-glucose pathway. The exact biosynthetic route for the N-methyl-L-glucosamine moiety is unknown, though the biosynthetic gene cluster have been proposed.

[dTDP-L-Rha biosynthesis, Glc-1P => dTDP-L-Rha (module M00793, complete in this genome)]
1. D-Glucose 1-phosphate => dTDP-glucose. dTTP + D-Glucose 1-phosphate <=> Diphosphate + dTDP-glucose (R02328, EC 2.7.7.24). Catalysed by glucose-1-phosphate thymidylyltransferase: rfbA (sll0207).
2. dTDP-glucose => dTDP-4-oxo-6-deoxy-D-glucose. dTDP-glucose <=> dTDP-4-oxo-6-deoxy-D-glucose + H2O (R06513, EC 4.2.1.46). Catalysed by dTDP-glucose 4,6-dehydratase: rfbB (slr0836).
3. dTDP-4-oxo-6-deoxy-D-glucose <=> dTDP-4-dehydro-beta-L-rhamnose (R06514, EC 5.1.3.13). Catalysed by dTDP-4-dehydrorhamnose 3,5-epimerase: rfbC (slr0985), rfbC (slr1933).
4. dTDP-4-dehydro-beta-L-rhamnose => dTDP-L-rhamnose. dTDP-L-rhamnose + NADP+ <=> dTDP-4-dehydro-beta-L-rhamnose + NADPH + H+ (R02777, EC 1.1.1.133). Catalysed by dTDP-4-dehydrorhamnose reductase: rfbD (sll1395).

[Further reactions]
- D-Glucose 1-phosphate <=> D-Glucose 6-phosphate (R08639, EC 5.4.2.2). Catalysed by phosphoglucomutase: pgm (sll0726).
- 1D-myo-Inositol 3-phosphate => myo-Inositol. 1D-myo-Inositol 3-phosphate + H2O <=> myo-Inositol + Orthophosphate (R01187, EC 3.1.3.25). Catalysed by myo-inositol-1(or 4)-monophosphatase: sll1329, suhB (sll1383).
- D-Glucose => D-Glucose 6-phosphate. ATP + D-Glucose <=> ADP + D-Glucose 6-phosphate (R00299, EC 2.7.1.2). Catalysed by glucokinase: glk (sll0593); glucokinase: xylR (slr0329).

[Compounds on the reference map, across all species]
D-Glucose; D-Glucose 6-phosphate; D-Glucose 1-phosphate; myo-Inositol; Streptomycin; dTDP-4-dehydro-beta-L-rhamnose; 2,4,6/3,5-Pentahydroxycyclohexanone; dTDP-glucose; Streptidine 6-phosphate; Streptomycin 6-phosphate; 1-Amino-1-deoxy-scyllo-inositol; Dihydrostreptomycin 6-phosphate; 1-Amino-1-deoxy-scyllo-inositol 4-phosphate; 1-Guanidino-1-deoxy-scyllo-inositol 4-phosphate; 1D-1-Guanidino-3-amino-1,3-dideoxy-scyllo-inositol; dTDP-L-rhamnose; dTDP-L-dihydrostreptose; 1D-myo-Inositol 3-phosphate; 1-Guanidino-1-deoxy-scyllo-inositol; 1D-1-Guanidino-1-deoxy-3-dehydro-scyllo-inositol; O-(1->4)-alpha-L-Dihydrostreptosyl-streptidine 6-phosphate; NDP-N-methyl-L-glucosamine; N1-Amidinostreptamine 6-phosphate; dTDP-4-oxo-6-deoxy-D-glucose

[Modules complete in this genome]
- dTDP-L-Rha biosynthesis, Glc-1P => dTDP-L-Rha (M00793)

[Related pathways]
- Polyketide sugar unit biosynthesis

[References]
- Wehmeier UF and Piepersberg W. Enzymology of aminoglycoside biosynthesis-deduction from gene clusters. Methods Enzymol 459:459-91 (2009) doi:10.1016/S0076-6879(09)04619-9
- Flatt PM and Mahmud T. Biosynthesis of aminocyclitol-aminoglycoside antibiotics and related compounds. Nat Prod Rep 24:358-92 (2007) doi:10.1039/b603816f
- Walker JB. Possible evolutionary relationships between streptomycin and bluensomycin biosynthetic pathways: detection of novel inositol kinase and O-carbamoyltransferase activities. J Bacteriol 172:5844-51 (1990) PMID:1698764
- Ohnuki T et al. Self-cloning in Streptomyces griseus of an str gene cluster for streptomycin biosynthesis and streptomycin resistance. J Bacteriol 164:85-94 (1985) PMID:2995326
- Ahlert J et al. Identification of stsC, the gene encoding the L-glutamine:scyllo-inosose aminotransferase from streptomycin-producing Streptomycetes. Arch Microbiol 168:102-13 (1997) PMID:9238101
- Distler J et al. Streptomycin biosynthesis and its regulation in Streptomycetes. Gene 115:105-11 (1992) PMID:1377151
- Mansouri K and Piepersberg W. Genetics of streptomycin production in Streptomyces griseus: nucleotide sequence of five genes, strFGHIK, including a phosphatase gene. Mol Gen Genet 228:459-69 (1991) PMID:1654502
- Fritsche E et al. Crystal structure of L-arginine:inosamine-phosphate amidinotransferase StrB1 from Streptomyces griseus: an enzyme involved in streptomycin biosynthesis. Biochemistry 37:17664-72 (1998) PMID:9922132
